Organism: Phytophthora megakarya. Proteins placed by automatic annotation (unreviewed entries).

Member: prostaglandin-E synthase (EC 5.3.99.3). Genes: PHMEG_00032956 (A0A225UUU6)
  prostaglandin H2 = prostaglandin E2 [RHEA:12893]
  prostaglandin H2 = (12S)-hydroxy-(5Z,8E,10E)-heptadecatrienoate + malonaldehyde [RHEA:48644]

Pathway: prostaglandin biosynthesis (lipid metabolism) in Phytophthora megakarya.
